Organism: Micromonospora inaquosa. Proteins placed by automatic annotation (unreviewed entries).

Member: phosphatidylglycerol--prolipoprotein diacylglyceryl transferase (EC 2.5.1.145). Genes: lgt (DLJ59_20295, A0A3N9WIM4)
  L-cysteinyl-[prolipoprotein] + a 1,2-diacyl-sn-glycero-3-phospho-(1'-sn-glycerol) = an S-1,2-diacyl-sn-glyceryl-L-cysteinyl-[prolipoprotein] + sn-glycerol 1-phosphate + H(+) [RHEA:56712]

Pathway: lipoprotein biosynthesis (diacylglyceryl transfer) (protein modification) in Micromonospora inaquosa.
